Teichoic acid biosynthesis in Cohnella phaseoli

Class: Cell wall biogenesis. Proteins placed by automatic annotation (unreviewed entries).

Member: N-acetylglucosaminyldiphosphoundecaprenol N-acetyl-beta-D-mannosaminyltransferase (EC 2.4.1.187). Genes: DFP98_107156 (A0A3D9KCC7)
  UDP-N-acetyl-alpha-D-mannosamine + N-acetyl-alpha-D-glucosaminyl-di-trans,octa-cis-undecaprenyl diphosphate = N-acetyl-beta-D-mannosaminyl-(1->4)-N-acetyl-alpha-D-glucosaminyl di-trans,octa-cis-undecaprenyl diphosphate + UDP + H(+) [RHEA:16053]
